MapMan bin: Chromatin organisation > post-translational histone modification > PRC1 bifunctional histone ubiquitination and methylation reader complex
Species: Hordeum vulgare
Database: MapMan bin assignment (PLAZA 5.0)
Identifier: 12.3.6
Parent bin: Chromatin organisation > post-translational histone modification
Child terms with annotated genes: Chromatin organisation > post-translational histone modification > PRC1 bifunctional histone ubiquitination and methylation reader complex > core components (9); Chromatin organisation > post-translational histone modification > PRC1 bifunctional histone ubiquitination and methylation reader complex > associated factors (16)

Chromatin organisation > post-translational histone modification > PRC1 bifunctional histone ubiquitination and methylation reader complex > core components (9):
- Horvu_MOREX_1H01G427300
- Horvu_MOREX_3H01G474100
- Horvu_MOREX_5H01G085100
- Horvu_MOREX_5H01G286500
- Horvu_MOREX_5H01G553200
- Horvu_MOREX_5H01G556100
- Horvu_MOREX_5H01G556300
- Horvu_MOREX_5H01G628100
- Horvu_MOREX_7H01G483600

Chromatin organisation > post-translational histone modification > PRC1 bifunctional histone ubiquitination and methylation reader complex > associated factors (16):
- Horvu_MOREX_1H01G158700
- Horvu_MOREX_1H01G406100
- Horvu_MOREX_2H01G116900
- Horvu_MOREX_2H01G214100
- Horvu_MOREX_2H01G270700
- Horvu_MOREX_2H01G335900
- Horvu_MOREX_2H01G339400
- Horvu_MOREX_2H01G465700
- Horvu_MOREX_3H01G562700
- Horvu_MOREX_4H01G097200
- Horvu_MOREX_5H01G342700
- Horvu_MOREX_5H01G631400
- Horvu_MOREX_5H01G669100
- Horvu_MOREX_7H01G101000
- Horvu_MOREX_7H01G101300
- Horvu_MOREX_7H01G101400
